A KEGG organism pathway
Organism: Hippocampus comes (tiger tail seahorse) (Eukaryotes > Animals > Fishes > other Teleostei)
The steps and any description are KEGG's general ones. This genome's genes are matched to them by orthology.

[Genes]
  109512088: 39S ribosomal protein L1, mitochondrial-like [K02863]
  mrpl1 (109526895): 39S ribosomal protein L1, mitochondrial-like [K02863]
  mrpl10 (109530220): large subunit ribosomal protein L10 [K02864]
  rpl10a (109520883): large subunit ribosomal protein L10Ae [K02865]
  rpl10 (109528618): large subunit ribosomal protein L10e [K02866]
  mrpl11 (109516613): large subunit ribosomal protein L11 [K02867]
  rpl11 (109516346): large subunit ribosomal protein L11e [K02868]
  rpl12 (109514451): large subunit ribosomal protein L12e [K02870]
  mrpl13 (109517683): large subunit ribosomal protein L13 [K02871]
  rpl13a (109525627): large subunit ribosomal protein L13Ae [K02872]
  rpl13 (109526017): large subunit ribosomal protein L13e [K02873]
  mrpl14 (109516163): large subunit ribosomal protein L14 [K02874]
  rpl14 (109521968): large subunit ribosomal protein L14e [K02875]
  mrpl15 (109521833): large subunit ribosomal protein L15 [K02876]
  rpl15 (109507700): large subunit ribosomal protein L15e [K02877]
  mrpl16 (109519677): large subunit ribosomal protein L16 [K02878]
  mrpl17 (109531665): large subunit ribosomal protein L17 [K02879]
  rpl17 (109517539): large subunit ribosomal protein L17e [K02880]
  mrpl18 (109518668): large subunit ribosomal protein L18 [K02881]
  rpl18a (109532607): large subunit ribosomal protein L18Ae [K02882]
  rpl18 (109515298): large subunit ribosomal protein L18e [K02883]
  mrpl19 (109530999): large subunit ribosomal protein L19 [K02884]
  109513420: large subunit ribosomal protein L19e [K02885]
  rpl19 (109519323): large subunit ribosomal protein L19e [K02885]
  mrpl2 (109523074): large subunit ribosomal protein L2 [K02886]
  mrpl20 (109522394): large subunit ribosomal protein L20 [K02887]
  mrpl21 (109512638): large subunit ribosomal protein L21 [K02888]
  rpl21 (109514056): large subunit ribosomal protein L21e [K02889]
  mrpl22 (109508238): large subunit ribosomal protein L22 [K02890]
  109528365: 60S ribosomal protein L22 [K02891]
  mrpl23 (109530455): large subunit ribosomal protein L23 [K02892]
  rpl23a (109515699): large subunit ribosomal protein L23Ae [K02893]
  rpl23 (109532552): large subunit ribosomal protein L23e [K02894]
  mrpl24 (109514622): large subunit ribosomal protein L24 [K02895]
  rsl24d1 (109507530): large subunit ribosomal protein L24e [K02896]
  rpl24 (109530606): large subunit ribosomal protein L24e [K02896]
  rpl26 (109529088): large subunit ribosomal protein L26e [K02898]
  mrpl27 (109517134): large subunit ribosomal protein L27 [K02899]
  rpl27a (109530896): large subunit ribosomal protein L27Ae [K02900]
  rpl27 (109527748): large subunit ribosomal protein L27e [K02901]
  mrpl28 (109526442): large subunit ribosomal protein L28 [K02902]
  rpl28 (109520417): large subunit ribosomal protein L28e [K02903]
  rpl29 (109522120): large subunit ribosomal protein L29e [K02905]
  mrpl3 (109513550): large subunit ribosomal protein L3 [K02906]
  mrpl30 (109530627): large subunit ribosomal protein L30 [K02907]
  rpl30 (109514625): large subunit ribosomal protein L30e [K02908]
  rpl31 (109520901): large subunit ribosomal protein L31e [K02910]
  mrpl32 (109529682): large subunit ribosomal protein L32 [K02911]
  109526871: 60S ribosomal protein L32 [K02912]
  109526872: 60S ribosomal protein L32-like [K02912]
  mrpl33 (109519539): large subunit ribosomal protein L33 [K02913]
  mrpl34 (109518931): large subunit ribosomal protein L34 [K02914]
  rpl34 (109507023): large subunit ribosomal protein L34e [K02915]
  mrpl35 (109516058): large subunit ribosomal protein L35 [K02916]
  rpl35a (109514627): large subunit ribosomal protein L35Ae [K02917]
  rpl35 (109510549): large subunit ribosomal protein L35e [K02918]
  rpl36 (109516949): large subunit ribosomal protein L36e [K02920]
  rpl37a (109512800): large subunit ribosomal protein L37Ae [K02921]
  rpl37 (109520443): large subunit ribosomal protein L37e [K02922]
  rpl38 (109513284): large subunit ribosomal protein L38e [K02923]
  rpl39 (109518711): large subunit ribosomal protein L39e [K02924]
  rpl3l (109522724): large subunit ribosomal protein L3e [K02925]
  rpl3 (109527700): large subunit ribosomal protein L3e [K02925]
  mrpl4 (109512625): large subunit ribosomal protein L4 [K02926]
  uba52 (109519040): ubiquitin-60S ribosomal protein L40 [K02927]
  rpl36a (109515850): large subunit ribosomal protein L44e [K02929]
  rpl4 (109519420): large subunit ribosomal protein L4e [K02930]
  rpl5a (109520555): 60S ribosomal protein L5-like [K02932]
  rpl5b (109529728): 60S ribosomal protein L5 [K02932]
  rpl6 (109526793): large subunit ribosomal protein L6e [K02934]
  mrpl12 (109515294): large subunit ribosomal protein L7/L12 [K02935]
  rpl7a (109517153): 60S ribosomal protein L7a [K02936]
  rpl7 (109516998): large subunit ribosomal protein L7e [K02937]
  rpl8 (109510225): large subunit ribosomal protein L8e [K02938]
  mrpl9 (109514613): large subunit ribosomal protein L9 [K02939]
  rpl9 (109519851): large subunit ribosomal protein L9e [K02940]
  rplp0 (109522199): large subunit ribosomal protein LP0 [K02941]
  rplp1 (109512083): large subunit ribosomal protein LP1 [K02942]
  rplp2 (109508418): large subunit ribosomal protein LP2 [K02943]
  109514468: large subunit ribosomal protein LP2 [K02943]
  mrps10 (109530985): small subunit ribosomal protein S10 [K02946]
  rps10 (109508495): small subunit ribosomal protein S10e [K02947]
  109529869: small subunit ribosomal protein S10e [K02947]
  mrps11 (109513930): small subunit ribosomal protein S11 [K02948]
  109507143: 40S ribosomal protein S11-like [K02949]
  109507144: 40S ribosomal protein S11-like [K02949]
  109507145: 40S ribosomal protein S11-like [K02949]
  109513819: 40S ribosomal protein S11 [K02949]
  109514992: 40S ribosomal protein S11-like [K02949]
  109522712: 40S ribosomal protein S11-like isoform X1 [K02949]
  109522713: 40S ribosomal protein S11-like [K02949]
  mrps12 (109512281): small subunit ribosomal protein S12 [K02950]
  rps12 (109524874): small subunit ribosomal protein S12e [K02951]
  rps13 (109530848): small subunit ribosomal protein S13e [K02953]
  mrps14 (109516867): small subunit ribosomal protein S14 [K02954]
  109508636: small subunit ribosomal protein S14e [K02955]
  rps14 (109517371): small subunit ribosomal protein S14e [K02955]
  mrps15 (109513100): small subunit ribosomal protein S15 [K02956]
  rps15a (109527495): small subunit ribosomal protein S15Ae [K02957]
  rps15 (109531829): small subunit ribosomal protein S15e [K02958]
  mrps16 (109529245): small subunit ribosomal protein S16 [K02959]
  rps16 (109530130): small subunit ribosomal protein S16e [K02960]
  mrps17 (109532371): small subunit ribosomal protein S17 [K02961]
  mrps18c (109517544): small subunit ribosomal protein S18 [K02963]
  mrps18a (109523532): small subunit ribosomal protein S18 [K02963]
  rps18 (109515195): small subunit ribosomal protein S18e [K02964]
  rps19 (109531702): small subunit ribosomal protein S19e [K02966]
  mrps2 (109517707): small subunit ribosomal protein S2 [K02967]
  rps20 (109507834): small subunit ribosomal protein S20e [K02969]
  rps21 (109526469): small subunit ribosomal protein S21e [K02971]
  rps23 (109510324): small subunit ribosomal protein S23e [K02973]
  rps24 (109512386): small subunit ribosomal protein S24e [K02974]
  rps26 (109522462): small subunit ribosomal protein S26e [K02976]
  rps27a (109510116): ubiquitin-40S ribosomal protein S27a [K02977]
  rps28 (109531827): small subunit ribosomal protein S28e [K02979]
  rps29 (109530963): small subunit ribosomal protein S29e [K02980]
  rps2 (109522728): small subunit ribosomal protein S2e [K02981]
  faua (109531006): ubiquitin-like protein fubi and ribosomal protein S30 [K02983]
  rps3a (109511116): small subunit ribosomal protein S3Ae [K02984]
  rps3 (109514861): small subunit ribosomal protein S3e [K02985]
  rps4x (109516641): small subunit ribosomal protein S4e [K02987]
  109526671: 28S ribosomal protein S5, mitochondrial-like [K02988]
  rps5 (109516330): small subunit ribosomal protein S5e [K02989]
  mrps6 (109516144): small subunit ribosomal protein S6 [K02990]
  rps6 (109519877): small subunit ribosomal protein S6e [K02991]
  mrps7 (109527720): small subunit ribosomal protein S7 [K02992]
  rps7 (109516747): small subunit ribosomal protein S7e [K02993]
  rps8a (109516883): small subunit ribosomal protein S8e [K02995]
  mrps9 (109507260): small subunit ribosomal protein S9 [K02996]
  rps9 (109515340): small subunit ribosomal protein S9e [K02997]
  rpsa (109508493): small subunit ribosomal protein SAe [K02998]
  rack1 (109518768): receptor of activated protein C kinase 1 [K14753]
  mrpl58 (109529296): peptidyl-tRNA hydrolase ICT1, mitochondrial isoform X1 [K15033; EC 3.1.1.29]
  mrps18b (109515165): small subunit ribosomal protein S18b, mitochondrial [K16174]
  aurkaip1 (109512995): aurora kinase A-interacting protein (small subunit ribosomal protein S38) [K16830]
  mrps22 (109510868): small subunit ribosomal protein S22 [K17401]
  mrps23 (109510679): small subunit ribosomal protein S23 [K17402]
  mrps24 (109507190): small subunit ribosomal protein S24 [K17403]
  mrps25 (109526877): small subunit ribosomal protein S25 [K17404]
  mrps26 (109528190): small subunit ribosomal protein S26 [K17405]
  mrps27 (109526747): small subunit ribosomal protein S27 [K17406]
  mrps28 (109527638): small subunit ribosomal protein S28 [K17407]
  dap3 (109521016): small subunit ribosomal protein S29 [K17408]
  mrps30 (109519573): small subunit ribosomal protein S30 [K17409]
  mrps31 (109512441): small subunit ribosomal protein S31 [K17410]
  mrps33 (109513641): small subunit ribosomal protein S33 [K17411]
  mrps34 (109514888): small subunit ribosomal protein S34 [K17412]
  mrps35 (109529903): small subunit ribosomal protein S35 [K17413]
  kgd4 (109527000): small subunit ribosomal protein S36 [K17414]
  mrpl37 (109521363): large subunit ribosomal protein L37 [K17418]
  mrpl38 (109513300): large subunit ribosomal protein L38 [K17419]
  mrpl39 (109520871): large subunit ribosomal protein L39 [K17420]
  mrpl41 (109510545): large subunit ribosomal protein L41 [K17422]
  mrpl42 (109520100): large subunit ribosomal protein L42 [K17423]
  mrpl43 (109512984): large subunit ribosomal protein L43 [K17424]
  mrpl44 (109525456): large subunit ribosomal protein L44 [K17425; EC 3.1.26.-]
  mrpl46 (109513928): large subunit ribosomal protein L46 [K17427]
  mrpl47 (109522070): large subunit ribosomal protein L47 [K17428]
  mrpl48 (109516518): large subunit ribosomal protein L48 [K17429]
  mrpl49 (109528621): large subunit ribosomal protein L49 [K17430]
  mrpl51 (109515325): large subunit ribosomal protein L51 [K17432]
  mrpl52 (109508490): large subunit ribosomal protein L52 [K17433]
  mrpl53 (109528000): large subunit ribosomal protein L53 [K17434]
  mrpl54 (109532146): large subunit ribosomal protein L54 [K17435]
  mrpl55 (109506854): large subunit ribosomal protein L55 [K17436]
  ptcd3 (109515778): pentatricopeptide repeat domain-containing protein 3 (small subunit ribosomal protein S39) [K17659]

This pathway is Ribosome - Hippocampus comes (tiger tail seahorse).
KEGG pathway hcq03010
Class: Genetic Information Processing > Translation
